Acp3
Organism: Mus musculus (translated from human by orthology)
Evidence: text mining, prediction, high-throughput screens or automatic expansion of pathway diagrams; not curated as such by hand
Identifier: Q8CE08
Protein name: Prostatic acid phosphatase

Text-mined or predicted regulation:
- Esr1 (Estrogen receptor) induces transcription of Acp3 [GEREDB; PMID 11280747]
- Esr2 (Estrogen receptor beta) induces transcription of Acp3 [GEREDB; PMID 11280747]
- Pgr (Progesterone receptor) induces transcription of Acp3 [GEREDB; PMID 11280747]
- Prrx1 (Paired mesoderm homeobox protein 1) induces transcription of Acp3 [ExTRI; PMID 9275063]
- Transcription factors without a cited paper, each regulates transcription of Acp3: Ctcf, E2f1, Gata3, Hnf4a, Stat1 [PAZAR, DoRothEA confidence D]; Foxa1 [ARACNe-GTEx, PAZAR, DoRothEA confidence D]; Foxp1 [ReMap, DoRothEA confidence D]